358742.4 (emmamglass/ProbioticsAndWomensHealth): Fructose and mannose metabolism
Organism: Enterocloster aldenensis
19 reactions and 99 genes.
The model file names no subsystems; reactions are grouped by the subsystem or pathway that their identifiers have in BiGG, VMH, KEGG or MetaCyc, so a group may be only a fragment of its pathway.
Identifiers like bpro:PMF13cell1_02382 are KEGG genes, often of other species, which seem to stand in for this genome's matching genes.

1. L-Fucose Aldose-Ketose-Isomerase, EC 5.3.1.25, 5.3.1.3
   L-Fucose <=> L-Fuculose  (cytosol)
   Genes: bpro:PMF13cell1_02382 or cbol:CGC65_09370 or selo:AXE86_04975 or amyc:CU254_13295

2. D-Glucitol:NAD+ 2-oxidoreductase, EC 1.1.1.124, 1.1.1.138, 1.1.1.14
   Sorbitol + NAD <=> NADH + H+ + D-Fructose  (cytosol)
   Genes: eyy:EGYY_12050 or ypa:YPA_1997 or hals:D7D81_07000 or tfr:BR63_08450 or bacq:DOE78_22580 or pnp:IJ22_29430 or tco:Theco_2762 or lacy:A4V08_11480 or acou:A5CBH24_07440 or ntr:B0W44_16735 or trs:Terro_0004 or sali:L593_05995 or cap:CLDAP_32440 or cbol:CGC65_09755 or meku:HUW50_20530

3. ATP:D-fructose 6-phosphotransferase, EC 2.7.1.1, 2.7.1.4
   D-Fructose + ATP <=> ADP + H+ + 6-O-phosphonato-beta-D-fructofuranose  (cytosol)
   Genes: bhan:CGC63_02545 or obj:EIO64_01185 or cbol:CGC65_09765 or lacy:A4V08_34760 or cthm:CFE_0367

4. D-mannose-6-phosphate aldose-ketose-isomerase, EC 5.3.1.8
   D-mannose-6-phosphate <=> 6-O-phosphonato-beta-D-fructofuranose  (cytosol)
   Genes: msj:MSSAC_4172 or sync:CB0101_05155 or cbol:CGC65_20725 or mhaz:BHR79_03020 or chrz:CO230_09580 or hth:HTH_0702

5. Diphosphate:Beta-D-Fructose-6-Phosphate 1-Phosphotransferase, EC 2.7.1.90
   PPi + 6-O-phosphonato-beta-D-fructofuranose <=> Phosphate + H+ + 1,6-di-O-phosphonato-beta-D-fructofuranose  (cytosol)
   Genes: cbol:CGC65_12745 or cbol:CGC65_12715 or css:Cst_c06730 or cbol:CGC65_21215 or lacy:A4V08_15790

6. D-allulose-6-phosphate 3-epimerase, EC 5.1.3.-
   Allulose 6-phosphate <=> 6-O-phosphonato-beta-D-fructofuranose  (cytosol)
   Genes: ciu:G4D55_19170

7. Protein-N(pai)-phosphohistidine:sugar N(pai)-phosphotransferase, EC 2.7.1.69
   D-Fructose + Protein N-pros-phosphohistidine <=> D-fructose-1-phosphate + Protein histidine  (cytosol)
   Genes: lacy:A4V08_13015 or eth:CK496_02110 or ciu:G4D55_03460 or lacy:A4V08_13010 or ciu:G4D55_03465 or cbol:CGC65_07030 or klw:DA718_09530 or lacy:A4V08_12995 or vbs:EGM51_02245

8. D-Fructose 1-phosphate D-glyceraldehyde-3-phosphate-lyase, EC 4.1.2.13
   D-fructose-1-phosphate <=> D-Glyceraldehyde + Glycerone-phosphate  (cytosol)
   Genes: dov:DSCO28_33870 or cbol:CGC65_02975 or hals:D7D81_07835 or cbol:CGC65_27150 or cni:Calni_1933 or ciu:G4D55_03470 or lacy:A4V08_13005 or cbol:CGC65_12300

9. L-Fuculose-1-Phosphate Lactaldehyde-Lyase, EC 4.1.2.17
   L-Fuculose1-phosphate <=> L-Lactaldehyde + Glycerone-phosphate  (cytosol)
   Genes: tko:TK2132 or rpne:NCTC8284_00979 or lacy:A4V08_30880

10. Fructose-1-Phosphate Kinase, EC 2.7.1.56
   ATP + D-fructose-1-phosphate <=> ADP + H+ + D-fructose-1,6-bisphosphate  (cytosol)
   Genes: lacy:A4V08_26325

11. Protein-N(pai)-phosphohistidine:sugar N(pai)-phosphotransferase, EC 2.7.1.69
   beta-D-Mannose + Protein N-pros-phosphohistidine <=> D-mannose-6-phosphate + Protein histidine  (cytosol)
   Genes: bcir:C2I06_15495 or spoa:EQM13_02905 or gfe:Gferi_12410 or eav:EH197_03165 or eav:EH197_05950 or sth:STH1942 or sth:STH1941 or tep:TepRe1_1728 or cro:ROD_38601 or fva:FV113G1_08500 or bcl:ABC4072 or lge:C269_02025 or cbol:CGC65_04930 or csb:CLSA_c20650 or acac:EYQ97_14405 or ols:Olsu_0668 or lalw:BTM29_03550 or cpas:Clopa_3925 or bcl:ABC4073 or lzh:D1B17_12095 or lpq:AF91_15385 or cpas:Clopa_3924

12. Protein-N(pai)-phosphohistidine:sugar N(pai)-phosphotransferase, EC 2.7.1.69
   D-Mannitol + Protein N-pros-phosphohistidine <=> 1-O-phosphonato-D-mannitol + Protein histidine  (cytosol)
   Genes: hau:Haur_1527 or dat:HRM2_08670

13. alpha-D-Glucose aldose-ketose-isomerase, EC 5.3.1.5
   ALPHA-D-GLUCOSE <=> D-Fructose  (cytosol)
   Genes: abao:BEQ56_00515

14. Mannose-1-Phosphate Guanylyltransferase, EC 2.7.7.13
   D-Mannose1-phosphate + GTP => PPi + GDP-mannose  (cytosol)
   Genes: msj:MSSAC_4172 or ful:C4N20_04100 or sync:CB0101_05155 or hth:HTH_0702 or stea:C0679_04080

15. L-Rhamnonate hydro-lyase, EC 4.2.1.90
   L-Rhamnonate => 2-Dehydro-3-deoxy-L-rhamnonate + H2O  (cytosol)
   Genes: sod:Sant_1383 or ttr:Tter_2518

16. ATP:D-allose 6-phosphotransferase, EC 2.7.1.55
   D-Allose + ATP <=> D-Allose 6-phosphate + ADP + H+  (cytosol)
   Genes: str:Sterm_3045 or bpw:WESB_0259 or cale:FDN13_10100

17. D-Allose-6-Phosphate Aldose-Ketose-Isomerase, EC 5.3.1.-
   D-Allose 6-phosphate <=> Allulose 6-phosphate  (cytosol)
   Genes: taz:TREAZ_3642 or lacy:A4V08_18995 or clb:Clo1100_2826 or tbz:BK011_09255 or pcay:FRD00_24375 or aae:aq_1138 or lua:D4A81_02020 or xtn:FD63_00350

18. L-Rhamnofuranose:NAD+ 1-oxidoreductase, EC 1.1.1.173
   L-Rhamnofuranose + NAD <=> L-Rhamno-1,4-lactone + NADH + H+  (cytosol)
   Genes: ros:CTJ15_21290

19. ATP:L-rhamnulose 1-phosphotransferase, EC 2.7.1.5
   L-Rhamnulose + ATP <=> L-Rhamnulose 1-phosphate + ADP + H+  (cytosol)
   Genes: lacy:A4V08_30875

Genes: bpro:PMF13cell1_02382, cbol:CGC65_09370, selo:AXE86_04975, amyc:CU254_13295, bhan:CGC63_02545, obj:EIO64_01185, cbol:CGC65_09765, lacy:A4V08_34760, cthm:CFE_0367, eyy:EGYY_12050, ypa:YPA_1997, hals:D7D81_07000, tfr:BR63_08450, bacq:DOE78_22580, pnp:IJ22_29430, tco:Theco_2762, lacy:A4V08_11480, acou:A5CBH24_07440, ntr:B0W44_16735, trs:Terro_0004, sali:L593_05995, cap:CLDAP_32440, cbol:CGC65_09755, meku:HUW50_20530, bcir:C2I06_15495, spoa:EQM13_02905, gfe:Gferi_12410, eav:EH197_03165, eav:EH197_05950, sth:STH1942, sth:STH1941, tep:TepRe1_1728, cro:ROD_38601, fva:FV113G1_08500, bcl:ABC4072, lge:C269_02025, cbol:CGC65_04930, csb:CLSA_c20650, acac:EYQ97_14405, ols:Olsu_0668, lalw:BTM29_03550, cpas:Clopa_3925, bcl:ABC4073, lzh:D1B17_12095, lpq:AF91_15385, cpas:Clopa_3924, tko:TK2132, rpne:NCTC8284_00979, lacy:A4V08_30880, hau:Haur_1527, dat:HRM2_08670, taz:TREAZ_3642, lacy:A4V08_18995, clb:Clo1100_2826, tbz:BK011_09255, pcay:FRD00_24375, aae:aq_1138, lua:D4A81_02020, xtn:FD63_00350, msj:MSSAC_4172, ful:C4N20_04100, sync:CB0101_05155, hth:HTH_0702, stea:C0679_04080, cbol:CGC65_20725, mhaz:BHR79_03020, chrz:CO230_09580, dov:DSCO28_33870, cbol:CGC65_02975, hals:D7D81_07835, cbol:CGC65_27150, cni:Calni_1933, ciu:G4D55_03470, lacy:A4V08_13005, cbol:CGC65_12300, cbol:CGC65_12745, cbol:CGC65_12715, css:Cst_c06730, cbol:CGC65_21215, lacy:A4V08_15790, sod:Sant_1383, ttr:Tter_2518, lacy:A4V08_13015, eth:CK496_02110, ciu:G4D55_03460, lacy:A4V08_13010, ciu:G4D55_03465, cbol:CGC65_07030, klw:DA718_09530, lacy:A4V08_12995, vbs:EGM51_02245, ciu:G4D55_19170, lacy:A4V08_26325, str:Sterm_3045, bpw:WESB_0259, cale:FDN13_10100, abao:BEQ56_00515, ros:CTJ15_21290, lacy:A4V08_30875